Amino sugar and nucleotide sugar metabolism - Marinicellulosiphila megalodicopiae
KEGG pathway mmeg00520
Organism: Marinicellulosiphila megalodicopiae (Prokaryotes > Bacteria > other Gammaproteobacteria > Marinicellulosiphila)
Derived from the reference map by orthology, which does not show that the pathway is active here.
Only part of this genome's gene assignments is listed here.
Class: Metabolism > Glycan biosynthesis and metabolism

[Reactions]
- D-Fructose 6-phosphate => D-Glucosamine 6-phosphate. L-Glutamine + D-Fructose 6-phosphate <=> L-Glutamate + D-Glucosamine 6-phosphate (R00768, EC 2.6.1.16). Catalysed by glutamine---fructose-6-phosphate transaminase (isomerizing): TYM08_P1714.
- D-Mannose 1-phosphate <=> GDP-mannose. GTP + D-Mannose 1-phosphate <=> Diphosphate + GDP-mannose (R00885, EC 2.7.7.13). Catalysed by mannose-1-phosphate guanylyltransferase: TYM08_P0659.
- UDP-glucuronate <=> UDP-D-galacturonate (R01385, EC 5.1.3.6). Catalysed by UDP-glucuronate 4-epimerase: TYM08_P0459.
- alpha-D-Glucose 6-phosphate <=> beta-D-Fructose 6-phosphate (R02740, EC 5.3.1.9). Catalysed by glucose-6-phosphate isomerase: TYM08_P0744.
- alpha-D-Glucose 6-phosphate <=> D-Fructose 6-phosphate (R13199, EC 5.3.1.9). Catalysed by glucose-6-phosphate isomerase: TYM08_P0744.
- D-Glucose 1-phosphate <=> ADP-glucose. ATP + D-Glucose 1-phosphate <=> Diphosphate + ADP-glucose (R00948, EC 2.7.7.27). Catalysed by glucose-1-phosphate adenylyltransferase: TYM08_P2901.
- D-Fructose => D-Fructose 6-phosphate. ATP + D-Fructose <=> ADP + D-Fructose 6-phosphate (R00760, EC 2.7.1.4). Catalysed by fructokinase: TYM08_P0556.

[Modules complete in this genome]
- UDP-GlcNAc biosynthesis, prokaryotes, Fru-6P => UDP-GlcNAc (M00909)
- UDP-MurNAc biosynthesis, Fru-6P => UDP-MurNAc (M00995)
- UDP-GlcA/GalA biosynthesis, UDP-Glc => UDP-GlcA => UDP-GalA (M00999)
